Pathway: Exopolysaccharide biosynthesis - Dehalococcoides mccartyi BAV1
KEGG pathway deb00543
Organism: Dehalococcoides mccartyi BAV1 (Prokaryotes > Bacteria > Chloroflexota > Dehalococcoides)
Genes are placed on KEGG's reference pathway by orthology. The organism may not use every step.
Class: Metabolism > Glycan biosynthesis and metabolism

## Genes
- DehaBAV1_1336: serine O-acetyltransferase [K00640; EC 2.3.1.30]
